A KEGG organism pathway
Organism: Choristoneura fumiferana (eastern spruce budworm) (Eukaryotes > Animals > Insects > Lepidoptera)
Projected from a reference pathway through KEGG orthologs, so not all of it need apply to this organism.
Only part of this genome's gene assignments is listed here.

## Reaction sequence 1
Step 1: Starch => D-Glucose 1-phosphate. Starch + Orthophosphate <=> Amylose + D-Glucose 1-phosphate (R02111, EC 2.4.1.1). Catalysed by glycogen phosphorylase: 141431509, Glyp (141431852); glycogen debranching enzyme: 141433054.
Step 2: D-Glucose 1-phosphate <=> D-Glucose 6-phosphate (R08639, EC 5.4.2.2). Catalysed by phosphoglucomutase: 141441187.

## Reaction sequence 2 (genes listed for only part of it)
Step 1: D-Glucose 1-phosphate => UDP-glucose. UTP + D-Glucose 1-phosphate <=> Diphosphate + UDP-glucose (R00289, EC 2.7.7.9). Catalysed by UTP--glucose-1-phosphate uridylyltransferase: UGP (141439257).
Step 2: UDP-glucose => Amylose. UDP-glucose + Amylose <=> UDP + Amylose (R00292, EC 2.4.1.11). Catalysed by glycogen synthase: Glys (141443950).
Step 3: From the substrate of step 1: D-Glucose 1-phosphate => ADP-glucose. Reaction R00948.
Step 4: ADP-glucose => Amylose. Reaction R02421.
Step 5: Amylose <=> Starch (R02110, EC 2.4.1.18). Catalysed by 1,4-alpha-glucan branching enzyme: AGBE (141441039).

## Further reactions
* D-Glucose => D-Glucose 6-phosphate. ATP + D-Glucose <=> ADP + D-Glucose 6-phosphate (R00299, EC 2.7.1.1). Catalysed by hexokinase: Hex-A (141436466), 141438817.
* alpha,alpha-Trehalose => D-Glucose. alpha,alpha-Trehalose + H2O <=> 2 D-Glucose (R00010, EC 3.2.1.28). Catalysed by alpha,alpha-trehalase: Treh-2 (141438841).
* D-Glucose 6-phosphate <=> D-Fructose 6-phosphate (R00771, EC 5.3.1.9). Catalysed by glucose-6-phosphate isomerase: Pgi (141441599).
* UDP-glucose + D-Glucose 6-phosphate => alpha,alpha'-Trehalose 6-phosphate. UDP-glucose + alpha-D-Glucose 6-phosphate <=> UDP + alpha,alpha'-Trehalose 6-phosphate (R02737, EC 2.4.1.15). Catalysed by trehalose 6-phosphate synthase/phosphatase: Tps1 (141432039).
* alpha,alpha'-Trehalose 6-phosphate => alpha,alpha-Trehalose. alpha,alpha'-Trehalose 6-phosphate + H2O <=> alpha,alpha-Trehalose + Orthophosphate (R02778, EC 3.1.3.12). Catalysed by trehalose 6-phosphate synthase/phosphatase: Tps1.
* Starch <=> Dextrin + Maltose (R02112, EC 3.2.1.1). Catalysed by alpha-amylase: 141437499.
* Maltose => D-Glucose. Maltose + H2O <=> 2 D-Glucose (R00028, EC 3.2.1.20). Catalysed by alpha-glucosidase: 141426167, 141426867, 141445695.
* Maltodextrin => Maltose. Maltodextrin + H2O <=> Maltose (R11262, EC 3.2.1.1). Catalysed by alpha-amylase: 141437499.
* Sucrose => D-Glucose + D-Fructose. Sucrose + H2O <=> D-Fructose + D-Glucose (R00801, EC 3.2.1.20). Catalysed by alpha-glucosidase: 141426167, 141426867, 141445695.
* D-Fructose => D-Fructose 6-phosphate. ATP + D-Fructose <=> ADP + D-Fructose 6-phosphate (R00760, EC 2.7.1.1). Catalysed by hexokinase: Hex-A, 141438817.

## Other genes on the map
* Pgm2a (141432210): phosphoglucomutase / phosphopentomutase [K15779; EC 5.4.2.2, 5.4.2.7]

This pathway is Starch and sucrose metabolism - Choristoneura fumiferana (eastern spruce budworm).
KEGG pathway cfum00500
Class: Metabolism > Carbohydrate metabolism

## Modules complete in this genome
* Glycogen degradation, glycogen => glucose-6P (M00855)
